# Biosynthesis of enediyne antibiotics - Tuwongella immobilis
KEGG pathway tim01059
Organism: Tuwongella immobilis (Prokaryotes > Bacteria > Planctomycetota > Tuwongella)
Derived from the reference map by orthology, which does not show that the pathway is active here.
Only part of this genome's gene assignments is listed here.
Class: Metabolism > Metabolism of terpenoids and polyketides

Enediyne natural products are potent antitumor antibiotics produced by a variety of Actinomycetes. Enediyne has a unique structure consisting of three building blocks: aromatic, sugar and enediyne core. The enediyne core contains two acetylenic groups conjugated to a double bond in a 9- or 10-membered ring, and it is synthesized by an iterative type I polyketide synthase and other tailoring proteins. The 10-membered enediyne such as calicheamicin also contains an allylic trisulfide group, which acts as a trigger for diradical formation. This diagram shows the biosynthesis of C-1027, maduropeptin, neocarzinostatin, kedarcidin and calicheamicin. Some aromatic moieties are synthesized via iterative type I polyketide synthases, and others are derived from chorismate and aromatic amino acids such as tyrosine and azatyrosine. Finally, the aromatic and sugar building blocks are attached to the enediyne core by acyltransferases, condensation enzymes and glucosyltransferases.

Genes
GMBLW1_14290: ASPIC/UnbV domain-containing protein OS=Rhodopirellula maiorica SM1 GN=RMSM_01873 PE=4 SV=1: VCBS: VCBS: UnbV_ASPIC [K21162]
